Organism: Fusarium venenatum. Proteins placed by automatic annotation (unreviewed entries).

Sub-pathway: D-ribose 5-phosphate from D-ribulose 5-phosphate (non-oxidative stage)
Step 1 of 1: ribose-5-phosphate isomerase (EC 5.3.1.6). Genes: A0A2L2TEC1
  aldehydo-D-ribose 5-phosphate = D-ribulose 5-phosphate [RHEA:14657]

Sub-pathway: D-glyceraldehyde 3-phosphate and beta-D-fructose 6-phosphate from D-ribose 5-phosphate and D-xylulose 5-phosphate (non-oxidative stage)
Step 2 of 3: transaldolase (EC 2.2.1.2). Genes: A0A2L2SVF0, A0A2L2TKT0
  D-sedoheptulose 7-phosphate + D-glyceraldehyde 3-phosphate = D-erythrose 4-phosphate + beta-D-fructose 6-phosphate [RHEA:17053]

Sub-pathway: D-ribulose 5-phosphate from D-glucose 6-phosphate (oxidative stage)
Step 1 of 3: glucose-6-phosphate dehydrogenase (NADP(+)) (EC 1.1.1.49); glucose-6-phosphate dehydrogenase [NAD(P)(+)] (EC 1.1.1.363). Genes: A0A2L2TKN9
  D-glucose 6-phosphate + NADP(+) = 6-phospho-D-glucono-1,5-lactone + NADPH + H(+) [RHEA:15841]
Step 2 of 3: 6-phosphogluconolactonase (EC 3.1.1.31). Genes: A0A2L2SZQ8
  6-phospho-D-glucono-1,5-lactone + H2O = 6-phospho-D-gluconate + H(+) [RHEA:12556]
Step 3 of 3: phosphogluconate dehydrogenase (NADP(+)-dependent, decarboxylating) (EC 1.1.1.44). Genes: A0A2L2T1Z4, A0A2L2THI9
  6-phospho-D-gluconate + NADP(+) = D-ribulose 5-phosphate + CO2 + NADPH [RHEA:10116]

Sub-pathway: D-xylulose 5-phosphate from D-ribulose 5-phosphate (non-oxidative stage)
Step 1 of 1: ribulose-phosphate 3-epimerase (EC 5.1.3.1). Genes: A0A2L2T8Q7
  D-ribulose 5-phosphate = D-xylulose 5-phosphate [RHEA:13677]

Pathway: pentose phosphate pathway (carbohydrate degradation) in Fusarium venenatum.
